L-proline degradation into L-glutamate in Botryotinia calthae

Class: Amino-acid degradation. Proteins placed by automatic annotation (unreviewed entries).

Sub-pathway: L-glutamate from L-proline
Step 2 of 2: L-glutamate gamma-semialdehyde dehydrogenase (EC 1.2.1.88). Genes: BOTCAL_0321g00170 (A0A4Y8CUE4)
  L-glutamate 5-semialdehyde + NAD(+) + H2O = L-glutamate + NADH + 2 H(+) [RHEA:30235]
